Lipid metabolism > fatty acid synthesis > acetyl-CoA generation > plastidial pyruvate dehydrogenase complex > E3 dihydrolipoamide dehydrogenase component
Cyanidioschyzon merolae, MapMan bin assignment (Mercator4 X4, Ensembl Plants 39)

Identifier: 5.1.3.2.3
Parent bin: Lipid metabolism > fatty acid synthesis > acetyl-CoA generation > plastidial pyruvate dehydrogenase complex

Genes assigned to this bin (1):
- CYME_CMQ234C (dihydrolipoamide dehydrogenase)
